Coenzyme metabolism > molybdenum cofactor biosynthesis > precursor Z biosynthesis > cyclic pyranopterin monophosphate synthase (CNX2)
Marchantia polymorpha, MapMan bin assignment (PLAZA 5.0)

Identifier: 7.1.1.1
Parent bin: Coenzyme metabolism > molybdenum cofactor biosynthesis > precursor Z biosynthesis

Genes assigned to this bin (1):
- Mapoly0045s0149
